# RNA biosynthesis > transcriptional regulation > C2C2 transcription factor superfamily > GATA trancription factor families > transcription factor (D-GATA)

Organism: Panicum hallii
Source: MapMan bin assignment (PLAZA 5.0)

Genes assigned to this bin (2):
- Pahal.7G201800
- Pahal.7G239600

Identifier: 15.5.1.3.3
Parent bin: RNA biosynthesis > transcriptional regulation > C2C2 transcription factor superfamily > GATA trancription factor families
